Sphingolipid metabolism in Clathrospora elynae

Class: Lipid metabolism. Proteins placed by automatic annotation (unreviewed entries).

Member: sphingolipid 4-desaturase (EC 1.14.19.17). Genes: EJ02DRAFT_447248 (A0A6A5SAY2)
  an N-acylsphinganine + 2 Fe(II)-[cytochrome b5] + O2 + 2 H(+) = an N-acylsphing-4-enine + 2 Fe(III)-[cytochrome b5] + 2 H2O [RHEA:46544]
Other members. Genes: EJ02DRAFT_378301 (A0A6A5SVT8), EJ02DRAFT_339797 (A0A6A5SYW0), EJ02DRAFT_338106 (A0A6A5T0J0)
